Organism: Mucilaginibacter gracilis. Proteins placed by automatic annotation (unreviewed entries).

Sub-pathway: chorismate from D-erythrose 4-phosphate and phosphoenolpyruvate
Step 3 of 7: 3-dehydroquinate dehydratase (EC 4.2.1.10). Genes: aroQ (BDD43_4141, A0A495J4L3)
  3-dehydroquinate = 3-dehydroshikimate + H2O [RHEA:21096]
Step 5 of 7: shikimate kinase (EC 2.7.1.71). Genes: aroK (BDD43_5634, A0A495J8P3)
  shikimate + ATP = 3-phosphoshikimate + ADP + H(+) [RHEA:13121]
Step 6 of 7: 3-phosphoshikimate 1-carboxyvinyltransferase (EC 2.5.1.19). Genes: aroA (BDD43_3219, A0A495J4V3)
  3-phosphoshikimate + phosphoenolpyruvate = 5-O-(1-carboxyvinyl)-3-phosphoshikimate + phosphate [RHEA:21256]
Step 7 of 7: chorismate synthase (EC 4.2.3.5). Genes: aroC (BDD43_3218, A0A495J3S0)
  5-O-(1-carboxyvinyl)-3-phosphoshikimate = chorismate + phosphate [RHEA:21020]

Pathway: chorismate biosynthesis (metabolic intermediate biosynthesis) in Mucilaginibacter gracilis.
